Succinyl-CoA degradation in Yarrowia lipolytica CLIB122

Class: Ketone metabolism. Proteins placed by automatic annotation (unreviewed entries).

Sub-pathway: acetoacetyl-CoA from succinyl-CoA
Step 1 of 1: 3-oxoacid CoA-transferase (EC 2.8.3.5). Genes: YALI0_F26587g (Q6C098)
  a 3-oxo acid + succinyl-CoA = a 3-oxoacyl-CoA + succinate [RHEA:24564]
